Organism: Salinihabitans flavidus. Proteins placed by automatic annotation (unreviewed entries).

Sub-pathway: GMP from XMP (L-Gln route)
Step 1 of 1: GMP synthase (glutamine-hydrolyzing) (EC 6.3.5.2). Genes: guaA (SAMN04490248_103117, A0A1H8NCU9)
  XMP + L-glutamine + ATP + H2O = GMP + L-glutamate + AMP + diphosphate + 2 H(+) [RHEA:11680]

Pathway: GMP biosynthesis (purine metabolism) in Salinihabitans flavidus.
